EMBL GEMs Jeotgalibacillus campisalis SF 57, a genome-scale metabolic model of Jeotgalibacillus campisalis SF 57: subsystems with one or two reactions
The model file names no subsystems; reactions are grouped by the subsystem or pathway that their identifiers have in BiGG, VMH, KEGG or MetaCyc, so a group may be only a fragment of its pathway.

Ubiquinone and other terpenoid-quinone biosynthesis
1. 2 succinyl 6 hydroxy 2 4 cyclohexadiene 1 carboxylate synthase, EC 2.2.1.9, 2.5.1.64, 4.1.1.71
   2-Oxoglutarate + H+ + Isochorismate -> 2-Succinyl-6-hydroxy-2,4-cyclohexadiene-1-carboxylate + CO2 + Pyruvate  (cytosol)
   Genes: WP_041060567.1

Benzoate degradation
1. 3-oxoadipyl-CoA thiolase, EC 2.3.1.174
   CoA + 3-Oxoadipyl-CoA -> Acetyl-CoA + Succinyl-CoA  (cytosol)
   Genes: WP_041057051.1 or WP_041058098.1

Urea cycle and metabolism of amino groups
1. 4-Aminobutyraldehyde:NAD+ oxidoreductase, EC 1.2.1.3
   4-Aminobutanal + H2O + NADP+ -> 4-Aminobutanoate + 2 H+ + NADPH  (cytosol)
   Genes: WP_041057610.1

Tyrosine metabolism
1. 5 carboxymethyl 2 hydroxymuconate delta isomerase, EC 5.3.3.10
   5-Carboxymethyl-2-hydroxymuconate -> 5-Carboxy-2-oxohept-3-enedioate  (cytosol)
2. 2-hydroxyhepta-2,4-diene-1,7-dioate isomerase
   2-Hydroxyhepta-2-4-dienedioate <-> 2-Oxohept-3-ene-1,7-dioate  (cytosol)
   Genes: WP_041056823.1

Carbohydrate Metabolism
1. Acetolactate decarboxylase, EC 4.1.1.5
   (S)-2-Acetolactate + H+ -> CO2 + R Acetoin  (cytosol)

Vitamins & Cofactor Biosynthesis
1. [acyl-carrier-protein] phosphodiesterase, EC 3.1.4.14
   Acyl carrier protein + H2O -> Apoprotein + H+ + Pantetheine 4'-phosphate  (cytosol)
   Genes: WP_041056200.1 or WP_041060264.1

Propanoate metabolism
1. Acetyl-CoA synthase (propionate), EC 6.2.1.17
   ATP + CoA + Propionate (n-C3:0) -> AMP + Propanoyl-CoA + Diphosphate  (cytosol)
   Genes: WP_041060147.1
2. Propionyl-CoA carboxylase, EC 6.4.1.3
   ATP + Bicarbonate + Propanoyl-CoA -> ADP + H+ + (S)-Methylmalonyl-CoA + Phosphate  (cytosol)
   Genes: WP_041057282.1 or WP_041059085.1 or (WP_041057281.1 and WP_041059085.1)

Alternate Carbon, Butanediol Metabolism
1. Acetoin dehydrogenase
   CoA + NAD+ + R Acetoin -> Acetaldehyde + Acetyl-CoA + H+ + NADH  (cytosol)
   Genes: WP_041060149.1 and WP_041060151.1 and WP_041060154.1

Nucleotides
1. Adenylate kinase (d form)
   DAMP + DATP <-> 2 DADP  (cytosol)
   Genes: WP_041054732.1
2. Sulfate adenylyltransferase, EC 2.7.7.4
   ATP + H+ + Sulfate -> Adenosine 5'-phosphosulfate + Diphosphate  (cytosol)
   Genes: WP_041054941.1

Purine metabolism (De novo)
1. Phosphoribosylaminoimidazole carboxylase  ATP dependent
   5-amino-1-(5-phospho-D-ribosyl)imidazole + ATP + CO2 + H2O -> 5-amino-1-(5-phospho-D-ribosyl)imidazole-4-carboxylate + ADP + 2 H+ + Phosphate  (cytosol)
   Genes: WP_041058375.1 and WP_041058376.1

Stickland Reaction
1. D-alanine transaminase, EC 2.6.1.21
   2-Oxoglutarate + D-Alanine <-> D-Glutamate + Pyruvate  (cytosol)
   Genes: WP_041060210.1

Glycerolipid metabolism
1. Alcohol dehydrogenase  glycerol  NADP, EC 1.1.1.72
   D-Glyceraldehyde + H+ + NADPH -> Glycerol + NADP+  (cytosol)
   Genes: WP_041053940.1 or WP_041061102.1
2. D-Glyceraldehyde dehydrogenase, EC 1.2.1.3
   D-Glyceraldehyde + H2O + NAD+ -> (R)-Glycerate + 2 H+ + NADH  (cytosol)
   Genes: WP_041054119.1 or WP_041057045.1 or WP_041057610.1

Redox Metabolism
1. Aldehyde dehydrogenase  formaldehyde  NAD, EC 1.2.1.46
   Formaldehyde + H2O + NAD+ -> Formate + 2 H+ + NADH  (cytosol)
   Genes: WP_041054119.1 or WP_041054190.1 or WP_041057045.1

Phenylalanine, tyrosine and tryptophan biosynthesis
1. Anthranilate synthase 2, EC 4.1.3.27
   Chorismate + Ammonium -> Anthranilate + H+ + H2O + Pyruvate  (cytosol)

Alternate Carbon and Nitrogen source, Amines and Polyamines Metabolism
1. Betaine-aldehyde dehydrogenase, EC 1.2.1.8
   Betaine aldehyde + H2O + NADP+ -> Glycine betaine + 2 H+ + NADPH  (cytosol)
   Genes: WP_041057045.1

Starch and sucrose metabolism
1. Beta-glucoside kinase
   ATP + H2O + Cellobiose -> ADP + D-Glucose 6-phosphate + D-Glucose + H+  (cytosol)
   Genes: WP_084215650.1
2. Alpha glucosidase, EC 3.2.1.20
   H2O + Maltose -> 2 D-Glucose  (cytosol)
   Genes: WP_041058910.1 or WP_084215489.1

Aromatic Compound degradation
1. Benzyl alcohol dehydrogenase, EC 1.1.1.90
   NAD+ + Benzyl alcohol <-> H+ + NADH + Benzaldehyde  (cytosol)
   Genes: WP_041056542.1
2. Benzaldehyde dehydrogenase, EC 1.2.1.29
   H2O + NAD+ + Benzaldehyde -> 2 H+ + NADH + Benzoate  (cytosol)

Cellulose Metabolism
1. Celluase
   2 H2O + Cellulose (n=6 repeating units) -> 3 Cellobiose  (cytosol)

Other Amino Acid Metabolism
1. Choline dehydrogenase, EC 1.1.1.1
   Choline + NAD+ -> Betaine aldehyde + H+ + NADH  (cytosol)
2. D amino acid oxidase, EC 1.4.3.3
   D-Alanine + H2O + O2 -> Hydrogen peroxide + Ammonium + Pyruvate  (cytosol)
   Genes: WP_041055137.1

Folate biosynthesis
1. Dihydroneopterin aldolase
   Dihydroneopterin -> Glycolaldehyde + 2 Amino 4 hydroxy 6 hydroxymethyl 7 8 dihydropteridine  (cytosol)
   Genes: WP_041054595.1
2. Dihydropteroate synthase
   4-Aminobenzoate + 2 Amino 4 hydroxy 6 hydroxymethyl 7 8 dihydropteridine -> Dihydropteroate + H2O  (cytosol)
   Genes: WP_041054594.1

Riboflavin metabolism
1. GTP cyclohydrolase II
   GTP + 3 H2O -> Formate + 2 H+ + Diphosphate + 2 5 Diamino 6 hydroxy 4 5 phosphoribosylamino pyrimidine  (cytosol)
   Genes: WP_041057862.1
2. Diaminohydroxyphosphoribosylaminopyrimidine deaminase
   H+ + H2O + 2 5 Diamino 6 hydroxy 4 5 phosphoribosylamino pyrimidine -> 5-Amino-6-(5'-phosphoribosylamino)uracil + Ammonium  (cytosol)
   Genes: WP_041057864.1

Fatty acid synthesis
1. Fatty acid biosynthesis (n-C20:0)
   3 H+ + Malonyl-[acyl-carrier protein] + 2 NADPH + Octadecanoyl-ACP (n-C18:0ACP) -> Acyl carrier protein + CO2 + H2O + 2 NADP+ + Eicosanoyl-ACP (n-C20:0)  (cytosol)

Fructose and mannose metabolism
1. D Fructose 1 phosphate D glyceraldehyde 3 phosphate lyase, EC 4.1.2.13
   D-Fructose 1-phosphate <-> Dihydroxyacetone phosphate + D-Glyceraldehyde  (cytosol)
   Genes: WP_041053339.1
2. D sorbitol dehydrogenase  D fructose producing, EC 1.1.1.15
   NAD+ + D-Sorbitol -> D-Fructose + H+ + NADH  (cytosol)
   Genes: WP_041054002.1

Methane metabolism
1. Formate dehydrogenase, EC 1.2.1.2
   Formate + NAD+ -> CO2 + NADH  (cytosol)
   Genes: WP_041056066.1 and WP_084215503.1

Energy Metabolism
1. Quinon:iron(III) oxidoreductase
   2 Fe3+ [extracellular space] + Ubiquinol [cytosol] -> 2 Fe2+ [extracellular space] + 2 H+ [extracellular space] + Ubiquinone [cytosol]
2. Ferredoxin NADPH linked hydrogenase
   2 H2 + NADP+ + Ferredoxin (oxidized form 4:2) <-> 3 H+ + NADPH + Ferredoxin (reduced form 4:2)  (cytosol)

One carbon pool by folate
1. Glycine cleavage complex, EC 2.1.2.10
   5,6,7,8-Tetrahydrofolate + S Aminomethyldihydrolipoylprotein -> 5,10-Methylenetetrahydrofolate + Ammonium + Dihydrolipolprotein  (cytosol)
   Genes: WP_084215619.1

Central Metabolism
1. Inositol 2-dehydrogenase, EC 1.1.1.18
   Myo-Inositol + NAD+ -> H+ + NADH + 2-Inosose  (cytosol)
   Genes: WP_041053647.1 or WP_041053695.1 or WP_041055909.1
2. 3-oxoacid CoA-transferase (Succinyl-CoA: acetoacetate), EC 2.8.3.5
   Acetoacetate + Succinyl-CoA -> Acetoacetyl-CoA + Succinate  (cytosol)
   Genes: WP_041058095.1 and WP_041058096.1

Channel-type facilitator
1. Potassium transport out via proton antiport
   Potassium [cytosol] + H+ [extracellular space] -> H+ [cytosol] + Potassium [extracellular space]
   Genes: WP_041060681.1 or WP_041060684.1 or WP_041060687.1 or WP_041060690.1 or WP_041060696.1 or WP_084215633.1

Anaplerotic Pathway
1. Lactate dehydrogenase
   Menaquinol 8 + 2 Pyruvate + Dihydrolipoyl carrier protein LarG <-> 2 D-Lactate + Menaquinone 8 + Lipoyl carrier protein LarG  (cytosol)

Photosynthesis
1. Mehler reaction, EC 1.6.3.2
   H+ + NADPH + 0.5 O2 -> H2O + NADP+  (cytosol)
   Genes: WP_041059048.1

1 2 Propanediol Catabolism
1. Methylmalonate-semialdehyde dehydrogenase (propanol), EC 1.2.1.87
   CoA + NAD+ + Propanal <-> H+ + NADH + Propanoyl-CoA  (cytosol)

Wood Ljungadhl Pathway
1. 5,10-methylenetetrahydrofolate reductase (Ferredoxin) Electron bifurcating
   H+ + 5,10-Methylenetetrahydrofolate + 2 NADH + Ferredoxin (oxidized form 4:2) <-> 5-Methyltetrahydrofolate + 2 NAD+ + Ferredoxin (reduced form 4:2)  (cytosol)

Nicotinate and nicotinamide metabolism
1. NAPRTase, EC 2.4.2.11
   H+ + Nicotinate + 5-Phospho-alpha-D-ribose 1-diphosphate -> Nicotinate D-ribonucleotide + Diphosphate  (cytosol)
   Genes: WP_041056668.1 or WP_041061674.1

Biomass and maintenance functions
1. Nucleoside-triphosphatase (ATP), EC 3.6.4.9
   ATP + H2O -> ADP + H+ + Phosphate  (cytosol)
   Genes: WP_041054584.1 or WP_041057391.1 or WP_041059456.1
2. ATP maintenance requirement, EC 3.6.1.15, 3.6.1.3, 3.6.1.5
   ATP + H2O -> ADP + H+ + Phosphate  (cytosol)
   Genes: none (spontaneous)

TCA cycle
1. Pyruvate carboxylase, EC 6.4.1.1
   ATP + Bicarbonate + Pyruvate -> ADP + H+ + Oxaloacetate + Phosphate  (cytosol)
   Genes: WP_041057227.1 or WP_041057281.1 or WP_041058166.1
2. Pyruvate dehydrogenase (dihydrolipoamide dehydrogenase) reversible, EC 1.8.1.4
   NAD+ + Dihydrolipoamide -> H+ + NADH + Lipoamide  (cytosol)
   Genes: WP_041057181.1 or WP_052476934.1

Gluconeogenesis
1. Pyruvate dehydrogenase (lipoamide), EC 1.2.4.1
   H+ + Pyruvate + Lipoamide -> CO2 + S-Acetyldihydrolipoamide  (cytosol)
2. Pyruvate dehydrogenase (dihydrolipoamide) reversible, EC 2.3.1.12
   CoA + S-Acetyldihydrolipoamide <-> Acetyl-CoA + Dihydrolipoamide  (cytosol)

Respiration
1. Polyphosphate kinase
   ATP + Diphosphate -> ADP + Inorganic triphosphate  (cytosol)
   Genes: WP_041055304.1 or WP_041057134.1
2. Polyphosphate kinase
   ATP + Phosphate -> ADP + Diphosphate  (cytosol)
   Genes: WP_041055304.1

Putative Transporters
1. 3-phenylpropionate transport via proton symport, reversible
   H+ [extracellular space] + Phenylpropanoate [extracellular space] <-> H+ [cytosol] + Phenylpropanoate [cytosol]
   Genes: WP_041056225.1

Starch metabolism
1. Pullulane hydrolysis by alpha-1,6 pullulanase and ?
   399 H2O + Pullulan (n=1200 repeat units, alpha-1,4 and alph-1,6 bounds) -> 400 Maltotriose  (extracellular space)
   Genes: WP_041056197.1

Raffinose Metabolism
1. Raffinose hydrolyzing enzyme, EC 3.2.1.26
   H2O + Raffinose -> D-Fructose + Melibiose  (cytosol)
   Genes: WP_041061269.1

Secondary transporters
1. D sorbitol transport in via proton symport
   H+ [extracellular space] + D-Sorbitol [extracellular space] -> H+ [cytosol] + D-Sorbitol [cytosol]

Alanine, aspartate and glutamate metabolism
1. Serine-pyruvate aminotransferase, EC 2.6.1.51
   Pyruvate + L-Serine <-> L-Alanine + Hydroxypyruvate  (cytosol)
   Genes: WP_041053731.1

Oxidoreduction of electron transfer metabolites
1. Succinyl-coA reductase (NADPH), EC 1.2.1.76
   H+ + NADPH + Succinyl-CoA <-> CoA + NADP+ + Succinic semialdehyde  (cytosol)
   Genes: WP_041055829.1

SUCC transport
1. Succinate transport via ABC system
   ATP [cytosol] + H2O [cytosol] + Succinate [extracellular space] -> ADP [cytosol] + H+ [cytosol] + Phosphate [cytosol] + Succinate [cytosol]
   Genes: WP_041061462.1

Lipopolysaccharide biosynthesis
1. DTDP-4-dehydrorhamnose reductase, EC 1.1.1.133
   DTDP-L-rhamnose + NADP+ <-> DTDP-4-dehydro-6-deoxy-L-mannose + H+ + NADPH  (cytosol)
   Genes: WP_041061469.1

Cofactor and Prosthetic Group Metabolism
1. Hydrogen peroxide reductase (thioredoxin), EC 1.11.1.16
   Hydrogen peroxide + Reduced thioredoxin -> 2 H2O + Oxidized thioredoxin  (cytosol)
   Genes: (WP_041057151.1 and WP_041060809.1) or (WP_041058720.1 and WP_041059927.1)

Thiamine metabolism
1. Thiaminase, EC 3.5.99.2
   H2O + Thiamin -> 4-Amino-5-hydroxymethyl-2-methylpyrimidine + 4-Methyl-5-(2-hydroxyethyl)-thiazole + H+  (cytosol)
   Genes: WP_041053952.1 or WP_041055134.1

Tryptophan metabolism
1. Tryptophan transaminase, EC 2.6.1.27
   2-Oxoglutarate + L-Tryptophan <-> L-Glutamate + Indolepyruvate  (cytosol)
   Genes: WP_041056889.1

Aminosugar metabolism
1. UDP-N-acetyl-D-glucosamine 2-epimerase (Hydrolysis), EC 5.1.3.7
   H2O + UDP-N-acetyl-D-glucosamine -> N-Acetyl-D-mannosamine + H+ + UDP  (cytosol)
   Genes: WP_041061732.1